MapMan bin: RNA processing > pre-mRNA splicing > spliceosome-associated non-snRNP factor activities
Species: Elaeis guineensis
Database: MapMan bin assignment (PLAZA 5.0)
Identifier: 16.2.6
Parent bin: RNA processing > pre-mRNA splicing
Child terms with annotated genes: RNA processing > pre-mRNA splicing > spliceosome-associated non-snRNP factor activities > splicing factor (SR30/34) (8); RNA processing > pre-mRNA splicing > spliceosome-associated non-snRNP factor activities > SMU splicing factor complex (1); RNA processing > pre-mRNA splicing > spliceosome-associated non-snRNP factor activities > splicing factor (RS31/40/41) (5); RNA processing > pre-mRNA splicing > spliceosome-associated non-snRNP factor activities > splicing factor (RSZ21/22) (4); RNA processing > pre-mRNA splicing > spliceosome-associated non-snRNP factor activities > splicing factor (RSZ32/33) (2); RNA processing > pre-mRNA splicing > spliceosome-associated non-snRNP factor activities > splicing factor (NSR) (6); RNA processing > pre-mRNA splicing > spliceosome-associated non-snRNP factor activities > splicing factor (PTB) (4); RNA processing > pre-mRNA splicing > spliceosome-associated non-snRNP factor activities > splicing regulatory kinase (PRP4K) (2); RNA processing > pre-mRNA splicing > spliceosome-associated non-snRNP factor activities > splicing factor (SLU7) (2)

RNA processing > pre-mRNA splicing > spliceosome-associated non-snRNP factor activities > splicing factor (SR30/34) (8):
p5.00_sc00009_p0046, p5.00_sc00025_p0021, p5.00_sc00070_p0091, p5.00_sc00081_p0030, p5.00_sc00184_p0020, p5.00_sc00184_p0021, p5.00_sc00184_p0022, p5.00_sc00251_p0001

RNA processing > pre-mRNA splicing > spliceosome-associated non-snRNP factor activities > SMU splicing factor complex (1):
- p5.00_sc00086_p0033

RNA processing > pre-mRNA splicing > spliceosome-associated non-snRNP factor activities > splicing factor (RS31/40/41) (5):
p5.00_sc00002_p0316 p5.00_sc00016_p0170 p5.00_sc00016_p0171 p5.00_sc00024_p0010 p5.00_sc00053_p0025

RNA processing > pre-mRNA splicing > spliceosome-associated non-snRNP factor activities > splicing factor (RSZ21/22) (4):
- p5.00_sc00042_p0037
- p5.00_sc00020_p0034
- p5.00_sc00019_p0139
- p5.00_sc00044_p0109

RNA processing > pre-mRNA splicing > spliceosome-associated non-snRNP factor activities > splicing factor (RSZ32/33) (2):
p5.00_sc00003_p0115, p5.00_sc01562_p0001

RNA processing > pre-mRNA splicing > spliceosome-associated non-snRNP factor activities > splicing factor (NSR) (6):
p5.00_sc00001_p0032 p5.00_sc00002_p0310 p5.00_sc00001_p0033 p5.00_sc00016_p0172 p5.00_sc00053_p0001 p5.00_sc00039_p0114

RNA processing > pre-mRNA splicing > spliceosome-associated non-snRNP factor activities > splicing factor (PTB) (4):
p5.00_sc00018_p0091 p5.00_sc00035_p0098 p5.00_sc00036_p0013 p5.00_sc00149_p0021

RNA processing > pre-mRNA splicing > spliceosome-associated non-snRNP factor activities > splicing regulatory kinase (PRP4K) (2):
p5.00_sc00001_p0622, p5.00_sc00058_p0096

RNA processing > pre-mRNA splicing > spliceosome-associated non-snRNP factor activities > splicing factor (SLU7) (2):
p5.00_sc00071_p0091, p5.00_sc00205_p0048
